# Achn165131 targets

Organism: Actinidia chinensis
Source: PlantRegMap
Method: promoter scan with the factor's binding motif, no further support

Genes with the motif in their promoter (418):
Achn000391, Achn002151, Achn002601, Achn002611, Achn002641, Achn003871, Achn004141, Achn004661, Achn005371, Achn005551, Achn006861, Achn008031, Achn008301, Achn008311, Achn009481, Achn010681, Achn011191, Achn012141, Achn012421, Achn012891, Achn013931, Achn014661, Achn014701, Achn015251, Achn015801,
Achn015831, Achn016151, Achn016761, Achn017211, Achn018051, Achn018521, Achn021291, Achn022401, Achn022761, Achn028061, Achn028331, Achn028391, Achn028661, Achn029461, Achn030061, Achn030641, Achn031011, Achn031041, Achn032151, Achn034541, Achn035861, Achn035891, Achn037381, Achn038041, Achn040641,
Achn043161, Achn045321, Achn046001, Achn046641, Achn047601, Achn050881, Achn051721, Achn052311, Achn053401, Achn054351, Achn054481, Achn054601, Achn056271, Achn057231, Achn058141, Achn058411, Achn058921, Achn058991, Achn059021, Achn059131, Achn061111, Achn062791, Achn063001, Achn063861, Achn064281,
Achn064431, Achn064491, Achn064651, Achn065821, Achn065981, Achn066001, Achn066471, Achn068501, Achn069261, Achn072531, Achn072831, Achn072901, Achn074531, Achn075231, Achn078111, Achn078271, Achn079421, Achn081201, Achn082551, Achn082821, Achn083481, Achn083821, Achn083971, Achn085171, Achn085191,
Achn086021, Achn086461, Achn087021, Achn087761, Achn088251, Achn088461, Achn089741, Achn089961, Achn090441, Achn090861, Achn093871, Achn094491, Achn094841, Achn095751, Achn096361, Achn096511, Achn096921, Achn097791, Achn098551, Achn098701, Achn099431, Achn100151, Achn100161, Achn102361, Achn102671,
Achn105731, Achn106111, Achn107361, Achn107401, Achn108241, Achn108961, Achn109401, Achn109451, Achn109521, Achn112311, Achn112441, Achn114281, Achn119171, Achn119481, Achn122001, Achn124581, Achn126381, Achn127851, Achn128481, Achn128541, Achn129801, Achn131241, Achn132821, Achn135291, Achn137591,
Achn138511, Achn139701, Achn142531, Achn143941, Achn144111, Achn144221, Achn147241, Achn147771, Achn148041, Achn148191, Achn148251, Achn148401, Achn150051, Achn151701, Achn152221, Achn152281, Achn155641, Achn157401, Achn158261, Achn159731, Achn161271, Achn161711, Achn161781, Achn162151, Achn162921,
Achn164171, Achn166221, Achn166501, Achn167261, Achn168171, Achn168531, Achn168731, Achn174681, Achn175281, Achn175561, Achn176271, Achn176721, Achn177141, Achn177481, Achn177751, Achn178051, Achn178221, Achn180681, Achn181211, Achn181661, Achn182841, Achn183321, Achn183431, Achn185641, Achn185791,
Achn185841, Achn186251, Achn186521, Achn187011, Achn187801, Achn187951, Achn188191, Achn189181, Achn192551, Achn192911, Achn194371, Achn195581, Achn195601, Achn196091, Achn196361, Achn197211, Achn197611, Achn197861, Achn197951, Achn200141, Achn201581, Achn203551, Achn206811, Achn208641, Achn209051,
Achn209261, Achn209421, Achn210221, Achn210391, Achn211461, Achn211661, Achn214011, Achn216941, Achn218991, Achn219291, Achn219641, Achn219871, Achn220741, Achn221021, Achn223281, Achn223861, Achn224261, Achn224891, Achn228831, Achn229791, Achn231571, Achn233381, Achn233921, Achn234351, Achn235961,
Achn236311, Achn238411, Achn239191, Achn239761, Achn240951, Achn241941, Achn242011, Achn244841, Achn244961, Achn245741, Achn246161, Achn247111, Achn249661, Achn249761, Achn249821, Achn250191, Achn250951, Achn251351, Achn251721, Achn252841, Achn254551, Achn255931, Achn256151, Achn257921, Achn259241,
Achn259471, Achn260401, Achn262301, Achn262471, Achn262511, Achn264361, Achn264751, Achn266601, Achn267061, Achn267301, Achn267871, Achn268061, Achn269801, Achn270101, Achn270711, Achn270851, Achn271941, Achn273681, Achn274331, Achn276121, Achn276431, Achn277041, Achn278071, Achn278151, Achn278811,
Achn281061, Achn281301, Achn281471, Achn281631, Achn282301, Achn282721, Achn283381, Achn284561, Achn284781, Achn286121, Achn287791, Achn289451, Achn289951, Achn291231, Achn293861, Achn294371, Achn295971, Achn296521, Achn298221, Achn298431, Achn299021, Achn300551, Achn301261, Achn302491, Achn302811,
Achn305141, Achn307711, Achn307741, Achn307941, Achn308721, Achn308791, Achn309031, Achn309071, Achn312821, Achn313131, Achn317201, Achn317971, Achn318651, Achn318961, Achn319141, Achn320721, Achn321601, Achn321621, Achn323291, Achn323681, Achn323821, Achn323971, Achn325111, Achn326031, Achn327081,
Achn327581, Achn328041, Achn329121, Achn330181, Achn330951, Achn331611, Achn331621, Achn332381, Achn335631, Achn336491, Achn336561, Achn337641, Achn337881, Achn337921, Achn338941, Achn341291, Achn341351, Achn341571, Achn342081, Achn342111, Achn344261, Achn344821, Achn345051, Achn348791, Achn348801,
Achn350811, Achn351451, Achn354281, Achn355851, Achn355861, Achn356151, Achn356791, Achn357801, Achn358311, Achn358571, Achn358671, Achn359341, Achn360411, Achn360451, Achn360921, Achn362041, Achn362781, Achn362811, Achn362841, Achn363671, Achn363811, Achn364021, Achn364881, Achn366241, Achn366551,
Achn367491, Achn367831, Achn369981, Achn370061, Achn370871, Achn370981, Achn371251, Achn372971, Achn375891, Achn377381, Achn377661, Achn377841, Achn379311, Achn381701, Achn381851, Achn385541, Achn386141, Achn389001
